# Lipid metabolism > fatty acid biosynthesis > plastidial fatty acid synthase (ptFAS) system > ketoacyl-ACP synthase (ptKAS) activities

Organism: Malus domestica
Source: MapMan bin assignment (PLAZA 5.0)

Lipid metabolism > fatty acid biosynthesis > plastidial fatty acid synthase (ptFAS) system > ketoacyl-ACP synthase (ptKAS) activities > ketoacyl-ACP synthase I (4):
- MD05G1286700
- MD06G1110900
- MD10G1264200
- MD14G1131500

Lipid metabolism > fatty acid biosynthesis > plastidial fatty acid synthase (ptFAS) system > ketoacyl-ACP synthase (ptKAS) activities > ketoacyl-ACP synthase II (2):
MD02G1097200 MD15G1221800

Lipid metabolism > fatty acid biosynthesis > plastidial fatty acid synthase (ptFAS) system > ketoacyl-ACP synthase (ptKAS) activities > ketoacyl-ACP synthase III (6):
MD09G1022600, MD04G1085000, MD08G1135900, MD06G1063400, MD04G1084900, MD12G1033000

Identifier: 5.1.4.2
Parent bin: Lipid metabolism > fatty acid biosynthesis > plastidial fatty acid synthase (ptFAS) system
Child terms with annotated genes: Lipid metabolism > fatty acid biosynthesis > plastidial fatty acid synthase (ptFAS) system > ketoacyl-ACP synthase (ptKAS) activities > ketoacyl-ACP synthase I (4); Lipid metabolism > fatty acid biosynthesis > plastidial fatty acid synthase (ptFAS) system > ketoacyl-ACP synthase (ptKAS) activities > ketoacyl-ACP synthase II (2); Lipid metabolism > fatty acid biosynthesis > plastidial fatty acid synthase (ptFAS) system > ketoacyl-ACP synthase (ptKAS) activities > ketoacyl-ACP synthase III (6)
